A KEGG organism pathway
Organism: Ursus americanus (American black bear) (Eukaryotes > Animals > Mammals > Carnivora)
Genes are placed on KEGG's reference pathway by orthology. The organism may not use every step.

## Genes
- EIF2S1 (123800625): eukaryotic translation initiation factor 2 subunit 1 [K03237]
- EIF2S2 (123798253): translation initiation factor 2 subunit 2 [K03238]
- EIF2B1 (123779979): translation initiation factor eIF-2B subunit alpha [K03239]
- EIF2B5 (123778948): translation initiation factor eIF-2B subunit epsilon [K03240]
- EIF2B3 (123793771): translation initiation factor eIF-2B subunit gamma [K03241]
- EIF2B4 (123799906): translation initiation factor eIF-2B subunit delta [K03680]
- EIF2B2 (123798975): translation initiation factor eIF-2B subunit beta [K03754]
- HSPA9 (123790302): stress-70 protein, mitochondrial [K04043]
- HSPD1 (123798166): 60 kDa heat shock protein, mitochondrial [K04077; EC 5.6.1.7]
- HSP90AA1 (123778170): heat shock protein HSP 90-alpha [K04079]
- HSP90AB1 (123795038): heat shock protein HSP 90-beta [K04079]
- ATF4 (123780649): cyclic AMP-dependent transcription factor ATF-4 [K04374]
- DDIT3 (123787214): DNA damage-inducible transcript 3 protein [K04452]
- PPP1CA (123778467): serine/threonine-protein phosphatase PP1-alpha catalytic subunit [K06269; EC 3.1.3.16]
- PPP1CC (123779126): serine/threonine-protein phosphatase PP1-gamma catalytic subunit [K06269; EC 3.1.3.16]
- 123795174: serine/threonine-protein phosphatase PP1-gamma catalytic subunit [K06269; EC 3.1.3.16]
- PPP1CB (123799882): serine/threonine-protein phosphatase PP1-beta catalytic subunit [K06269; EC 3.1.3.16]
- MTOR (123779112): LOW QUALITY PROTEIN: serine/threonine-protein kinase mTOR [K07203; EC 2.7.11.1]
- RPTOR (123802954): regulatory-associated protein of mTOR isoform X1 [K07204]
- CHAC1 (123775623): glutathione-specific gamma-glutamylcyclotransferase 1 [K07232; EC 4.3.2.7]
- CHAC2 (123785923): glutathione-specific gamma-glutamylcyclotransferase 2 isoform X1 [K07232; EC 4.3.2.7]
- MLST8 (123783761): target of rapamycin complex subunit LST8 isoform X1 [K08266]
- DDIT4 (123783044): DNA damage-inducible transcript 4 protein [K08270]
- GABARAPL1 (123781641): gamma-aminobutyric acid receptor-associated protein-like 1 [K08341]
- GABARAPL2 (123791319): gamma-aminobutyric acid receptor-associated protein-like 2 [K08341]
- GABARAP (123792166): LOW QUALITY PROTEIN: gamma-aminobutyric acid receptor-associated protein [K08341]
- LONP1 (123778997): LOW QUALITY PROTEIN: lon protease homolog, mitochondrial [K08675; EC 3.4.21.53]
- EIF2AK3 (123799721): eukaryotic translation initiation factor 2-alpha kinase 3 [K08860; EC 2.7.11.1]
- ATF5 (123776241): activating transcription factor 5 [K09044]
- HSPA5 (123787974): endoplasmic reticulum chaperone BiP [K09490; EC 5.6.1.10]
- PMAIP1 (123787524): phorbol-12-myristate-13-acetate-induced protein 1 [K10131]
- BBC3 (123776262): bcl-2-binding component 3 [K10132]
- TELO2 (123783737): telomere length regulation protein TEL2 homolog isoform X1 [K11137]
- PPP1R15A (123776325): protein phosphatase 1 regulatory subunit 15A [K14019]
- AKT1S1 (123776313): proline-rich AKT1 substrate 1 isoform X1 [K16184]
- EIF2AK1 (123802489): eukaryotic translation initiation factor 2-alpha kinase 1 [K16194; EC 2.7.11.1]
- EIF2AK2 (123799832): interferon-induced, double-stranded RNA-activated protein kinase [K16195; EC 2.7.11.1]
- EIF2AK4 (123804184): eIF-2-alpha kinase GCN2 isoform X1 [K16196; EC 2.7.11.1]
- PPP1R15B (123785700): protein phosphatase 1 regulatory subunit 15B [K17558]
- TRIB3 (123798790): tribbles homolog 3 [K19518]
- GRB10 (123786263): growth factor receptor-bound protein 10 isoform X1 [K20064]
- DEPTOR (123797749): DEP domain-containing mTOR-interacting protein isoform X1 [K20402]
- TTI1 (123796972): TELO2-interacting protein 1 homolog [K20403]
- FGF21 (123776278): fibroblast growth factor 21 [K22429]
- CHCHD2 (123784699): coiled-coil-helix-coiled-coil-helix domain-containing protein 2 [K22758]
- CHCHD10 (123795634): coiled-coil-helix-coiled-coil-helix domain-containing protein 10 [K22759]
- OMA1 (123795379): metalloendopeptidase OMA1, mitochondrial [K23010; EC 3.4.24.-]

This pathway is Integrated stress response (ISR) signaling pathway - Ursus americanus (American black bear).
KEGG pathway uar04156
Class: Cellular Processes > Cell growth and death
